UMP biosynthesis via de novo pathway in Aurantiacibacter atlanticus

Class: Pyrimidine metabolism. Proteins placed by automatic annotation (unreviewed entries).

Sub-pathway: (S)-dihydroorotate from bicarbonate
Step 1 of 3: carbamoyl-phosphate synthase (glutamine-hydrolyzing) (EC 6.3.5.5); glutaminase (EC 3.5.1.2). Genes: carA (CP97_10385, A0A0H4VDD0)
  hydrogencarbonate + L-glutamine + 2 ATP + H2O = carbamoyl phosphate + L-glutamate + 2 ADP + phosphate + 2 H(+) [RHEA:18633]
  L-glutamine + H2O = L-glutamate + NH4(+) [RHEA:15889]
Step 1 of 3: carbamoyl-phosphate synthase (glutamine-hydrolyzing) (EC 6.3.5.5); carbamoyl-phosphate synthase (ammonia) (EC 6.3.4.16). Genes: carB (CP97_10375, A0A0H4VYU9)
  hydrogencarbonate + L-glutamine + 2 ATP + H2O = carbamoyl phosphate + L-glutamate + 2 ADP + phosphate + 2 H(+) [RHEA:18633]
  hydrogencarbonate + NH4(+) + 2 ATP = carbamoyl phosphate + 2 ADP + phosphate + 2 H(+) [RHEA:18029]
Step 2 of 3: aspartate carbamoyltransferase (EC 2.1.3.2). Genes: pyrB (CP97_05920, A0A0H4VEY1)
  carbamoyl phosphate + L-aspartate = N-carbamoyl-L-aspartate + phosphate + H(+) [RHEA:20013]
Step 3 of 3: dihydroorotase (EC 3.5.2.3). Genes: pyrC (CP97_06695, A0A0H4VFV2)
  (S)-dihydroorotate + H2O = N-carbamoyl-L-aspartate + H(+) [RHEA:24296]

Sub-pathway: orotate from (S)-dihydroorotate (quinone route)
Step 1 of 1: dihydroorotate dehydrogenase (quinone) (EC 1.3.5.2). Genes: pyrD (CP97_01940, A0A0H4VDA2)
  (S)-dihydroorotate + a quinone = orotate + a quinol [RHEA:30187]

Sub-pathway: UMP from orotate
Step 1 of 2: orotate phosphoribosyltransferase (EC 2.4.2.10). Genes: pyrE (CP97_06570, A0A0H4VAZ0)
  orotidine 5'-phosphate + diphosphate = orotate + 5-phospho-alpha-D-ribose 1-diphosphate [RHEA:10380]
Step 2 of 2: orotidine-5'-phosphate decarboxylase (EC 4.1.1.23). Genes: CP97_07715 (A0A0H4VC11)
  orotidine 5'-phosphate + H(+) = UMP + CO2 [RHEA:11596]
